EIF5A hypusination in Massariosphaeria phaeospora

Class: Protein modification. Proteins placed by automatic annotation (unreviewed entries).

Member: deoxyhypusine monooxygenase (EC 1.14.99.29). Genes: LIA1 (BDV95DRAFT_666772, A0A7C8MCR6)
  [eIF5A protein]-deoxyhypusine + AH2 + O2 = [eIF5A protein]-hypusine + A + H2O [RHEA:14101]
